Threonine biosynthesis in Rhodovulum sulfidophilum DSM 1374

Genome GCF_001633165.1 (Alphaproteobacteria); 2 of 3 orthologous groups present.

- SrkA, Homoserine kinase (COG2334; EC 2.7.1.39): A6W98_RS01770 (WP_042457115.1, 328 aa)
- ThrC, Threonine synthase (COG0498; EC 4.2.3.1): A6W98_RS13795 (WP_042462360.1, 463 aa)
Not found in this genome: ThrB (COG0083)
